L-tryptophan biosynthesis in Sphingobium indicum BiD32

Class: Amino-acid biosynthesis. Proteins placed by automatic annotation (unreviewed entries).

Sub-pathway: L-tryptophan from chorismate
Step 1 of 5: anthranilate synthase (EC 4.1.3.27). Genes: trpE (EBBID32_19500, N1MLK3)
  chorismate + L-glutamine = anthranilate + pyruvate + L-glutamate + H(+) [RHEA:21732]
Step 2 of 5: anthranilate phosphoribosyltransferase (EC 2.4.2.18). Genes: trpD (EBBID32_35600, N1MR55)
  N-(5-phospho-beta-D-ribosyl)anthranilate + diphosphate = 5-phospho-alpha-D-ribose 1-diphosphate + anthranilate [RHEA:11768]
Step 3 of 5: phosphoribosylanthranilate isomerase (EC 5.3.1.24). Genes: trpF (EBBID32_1940, N1MFX4)
  N-(5-phospho-beta-D-ribosyl)anthranilate = 1-(2-carboxyphenylamino)-1-deoxy-D-ribulose 5-phosphate [RHEA:21540]
Step 4 of 5: indole-3-glycerol-phosphate synthase (EC 4.1.1.48). Genes: trpC (EBBID32_35610, N1MPS0)
  1-(2-carboxyphenylamino)-1-deoxy-D-ribulose 5-phosphate + H(+) = (1S,2R)-1-C-(indol-3-yl)glycerol 3-phosphate + CO2 + H2O [RHEA:23476]
Step 5 of 5: tryptophan synthase (EC 4.2.1.20). Genes: trpB (EBBID32_1930, N1MF55), trpA (EBBID32_1920, N1MGG6)
  (1S,2R)-1-C-(indol-3-yl)glycerol 3-phosphate + L-serine = D-glyceraldehyde 3-phosphate + L-tryptophan + H2O [RHEA:10532]
